Gut microbiome atlas model msp_0269: Streptomycin biosynthesis
Organism: unclassified Clostridiales 5 (metagenomic species pangenome msp_0269)
6 reactions.
The model file names no subsystems; reactions are grouped by the subsystem or pathway that their identifiers have in BiGG, VMH, KEGG or MetaCyc, so a group may be only a fragment of its pathway.

1. ATP:D-glucose 6-phosphotransferase, EC 2.7.1.1, 2.7.1.2
   ATP + D-Glucose -> ADP + D-glucose-6-phosphate  (cytosol)

2. myo-Inositol:NAD+ 2-oxidoreductase, EC 1.1.1.18
   NADH + H+ + 2-Inosose -> NAD + L-Inositol  (cytosol)

3. 1D-myo-Inositol 3-phosphate phosphahydrolase, EC 3.1.3.25
   H2O + Inositol 3-phosphate -> Phosphate + H+ + L-Inositol  (cytosol)

4. dTTP:alpha-D-glucose-1-phosphate thymidylyltransferase, EC 2.7.7.24, 2.7.7.33
   Glucose-1-phosphate + TTP <-> PPi + dTDPglucose  (cytosol)

5. dTDPglucose 4,6-hydro-lyase, EC 4.2.1.46
   dTDPglucose -> H2O + dTDP-4-oxo-6-deoxy-D-glucose  (cytosol)

6. dTDP-4-dehydro-6-deoxy-D-glucose 3,5-epimerase, EC 5.1.3.13
   dTDP-4-oxo-6-deoxy-D-glucose <-> dTDP-4-oxo-L-rhamnose  (cytosol)